Lipopolysaccharide biosynthesis in Grimontia hollisae CIP 101886

Class: Bacterial outer membrane biogenesis. Proteins placed by automatic annotation (unreviewed entries).

Member: 3-deoxy-8-phosphooctulonate synthase (EC 2.5.1.55). Genes: kdsA (VHA_001686, D0I7G2)
  D-arabinose 5-phosphate + phosphoenolpyruvate + H2O = 3-deoxy-alpha-D-manno-2-octulosonate-8-phosphate + phosphate [RHEA:14053]
Member: Kdo2-lipid IVA acyltransferase (EC 2.3.1.241). Genes: lpxL (VHA_001984, D0I8A9)
  an alpha-Kdo-(2->4)-alpha-Kdo-(2->6)-lipid IVA + a fatty acyl-[ACP] = an alpha-Kdo-(2->4)-alpha-Kdo-(2->6)-(acyl)-lipid IVA + holo-[ACP] [RHEA:69396]
Member: acyl-Kdo2-lipid IVA acyltransferase (EC 2.3.1.243). Genes: lpxM (VHA_000455, D0I3Z0)
  an alpha-Kdo-(2->4)-alpha-Kdo-(2->6)-(acyl)-lipid IVA + a fatty acyl-[ACP] = an alpha-Kdo-(2->4)-alpha-Kdo-(2->6)-lipid A + holo-[ACP] [RHEA:69400]
